A KEGG organism pathway
Organism: Eutypa lata (Eukaryotes > Fungi > Ascomycetes > Sordariomycetes)
Projected from a reference pathway through KEGG orthologs, so not all of it need apply to this organism.
Only part of this genome's gene assignments is listed here.

## Reactions
  Dolichyl phosphate D-mannose + [Protein]-L-serine <=> Dolichyl phosphate + G13027 (R07620, EC 2.4.1.109). Catalysed by dolichyl-phosphate-mannose-protein mannosyltransferase: UCREL1_1721, UCREL1_669, UCREL1_9804.
  GDP-D-mannose + G13027 <=> GDP + G10737 (R09300, EC 2.4.1.-). Catalysed by alpha 1,2-mannosyltransferase: UCREL1_6354.
  GDP-D-mannose + G10737 <=> GDP + G10842 (R09301, EC 2.4.1.-). Catalysed by alpha 1,2-mannosyltransferase: UCREL1_6354.

The pathway described above: Other types of O-glycan biosynthesis - Eutypa lata
KEGG pathway ela00514
Class: Metabolism > Glycan biosynthesis and metabolism

O-linked glycosylation is the attachment of monosaccharides to the hydroxyl groups of amino acids, mostly serine and threonine, and is found in eukaryotes, archaea and bacteria. O-glycans exhibit diverse types of modifications where the innermost monosaccharide is N-acetylgalactosamine (map00512), mannose in mammals (map00515), and others (this map) including N-acetylglucosamine, fucose, glucose, galactose, mannose in yeast and arabinose in plants.
